Complex: Predicted complex GPR3-PCDHAC1-PROKR1-TNFRSF10B
Organism: Homo sapiens
Complex Portal accession: CPX-23593

Components:
- TNFRSF10B (Tumor necrosis factor receptor superfamily member 10B, UniProt O14763)
- GPR3 (G protein-coupled receptor 3, UniProt P46089)
- PROKR1 (Prokineticin receptor 1, UniProt Q8TCW9)
- PCDHAC1 (Protocadherin alpha-C1, UniProt Q9H158)

hu.MAP: huMAP3_00418.1
Evidence: machine learning method evidence used in automatic assertion (ECO:0008004)